Eukaryotic Translation Initiation

Organism: Gallus gallus
Source: Reactome R-GGA-72613; GO: translational initiation (GO:0006413)

Inferred computationally, by protein orthology, from the curated human pathway; names of forms and residue numbers follow that pathway's proteins.

Parent pathway: Translation
Contains the pathways:
- Cap-dependent Translation Initiation

Evidence (PubMed): 20444697

Members (sub-pathways included) (96): EIF1AX, EIF2B, EIF2B1, EIF2B2, EIF2B3, EIF2B4, EIF2B5, EIF2S1, EIF2S3, EIF3A, EIF3B, EIF3D, EIF3E, EIF3F, EIF3G, EIF3H, EIF3I, EIF3J, EIF3K, EIF3L, EIF3M, EIF4A2, EIF4B, EIF4E, EIF4EBP1, EIF4G1, EIF4H, EIF5B, LOC107049046, LOC107055485, PABPC1, RCJMB04_27j21, RCJMB04_32i2, RPL10A, RPL11, RPL12, RPL13, RPL14, RPL15, RPL18A, RPL19, RPL21, RPL22, RPL22L1, RPL23, RPL24, RPL26L1, RPL27, RPL27A, RPL29, RPL3, RPL30, RPL31, RPL32, RPL34, RPL35, RPL35A, RPL36, RPL36A, RPL37, RPL38, RPL39, RPL3L, RPL4, RPL5, RPL6, RPL7, RPL7A, RPL8, RPL9, RPLP0, RPLP2, RPS10, RPS12, RPS13, RPS15, RPS15A, RPS16, RPS17, RPS2, RPS20, RPS23, RPS24, RPS26, RPS27, RPS27A, RPS27L, RPS28, RPS29, RPS3, RPS4Y1, RPS6, RPS7, RPS8, RPSA, UBA52